Serine palmitoyltransferase 1

Organism: Mus musculus

Subunits
5-aminolevulinate synthase, nonspecific, mitochondrial (Alas1, UniProt Q8VC19), EC 2.3.1.37
Serine palmitoyltransferase 2 (Sptlc2, UniProt P97363), EC 2.3.1.50. Serine palmitoyltransferase (SPT). The heterodimer formed with LCB1/SPTLC1 constitutes the catalytic core. The composition of the serine palmitoyltransferase (SPT) complex determines the substrate preference. The SPTLC1-SPTLC2-SPTSSA complex shows a strong preference for C16-CoA substrate, while the SPTLC1-SPTLC2-SPTSSB complex displays a preference for C18-CoA substrate (By similarity).

Reactions catalysed
Palmityl-CoA + L-Serine => 3-Dehydrosphinganine + Carbon dioxide